Citric Acid Cycle in Thioclava marina 11 10 0 13
Subsystem of EMBL GEMs Thioclava marina 11 10 0 13, a genome-scale metabolic model of Thioclava marina 11 10 0 13. It holds 10 reactions and 11 genes.
The model file names no subsystems; reactions are grouped by the subsystem or pathway that their identifiers have in BiGG, VMH, KEGG or MetaCyc, so a group may be only a fragment of its pathway.

reaction | equation | compartment | EC | gene rule | PMID
Oxoglutarate dehydrogenase (dihydrolipoamide S-succinyltransferase) | Coenzyme A + S Succinyldihydrolipoamide -> Succinyl-CoA + Dihydrolipoamide | cytosol | 2.3.1.61 | WP_078529948.1 | -
Succinyl-CoA synthetase (ADP-forming) | ATP + Coenzyme A + Succinate <-> ADP + Phosphate + Succinyl-CoA | cytosol | 6.2.1.5 | WP_078529944.1 and WP_078529945.1 | -
Fumarase | Fumarate + H2O <-> L-Malate | cytosol | 4.2.1.2 | WP_078527834.1 | -
Malate dehydrogenase | L-Malate + Nicotinamide adenine dinucleotide <-> H+ + Nicotinamide adenine dinucleotide - reduced + Oxaloacetate | cytosol | 1.1.1.37 | WP_078529942.1 | -
Citrate synthase | Acetyl-CoA + H2O + Oxaloacetate -> Citrate + Coenzyme A + H+ | cytosol | 2.3.3.3 | WP_078573340.1 | -
Aconitase | Citrate <-> Isocitrate | cytosol | 4.2.1.3 | WP_078528084.1 | -
Aconitase (half-reaction B, Isocitrate hydro-lyase) | Cis-Aconitate + H2O <-> Isocitrate | cytosol | 4.2.1.3 | WP_078528084.1 | -
Isocitrate dehydrogenase (NADP) | Isocitrate + Nicotinamide adenine dinucleotide phosphate <-> 2-Oxoglutarate + CO2 + Nicotinamide adenine dinucleotide phosphate - reduced | cytosol | 1.1.1.42 | WP_078527375.1 or WP_078573042.1 | -
2-Oxogluterate dehydrogenase | 2-Oxoglutarate + Coenzyme A + Nicotinamide adenine dinucleotide -> CO2 + Nicotinamide adenine dinucleotide - reduced + Succinyl-CoA | cytosol | 2.3.1.61 | WP_078529947.1 and WP_078529948.1 and WP_078573494.1 | -
Aconitase (half-reaction A, Citrate hydro-lyase) | Citrate <-> Cis-Aconitate + H2O | cytosol | 4.2.1.3 | WP_078528084.1 | -

Genes: WP_078528084.1, WP_078529948.1, WP_078529947.1, WP_078573494.1, WP_078573340.1, WP_078527834.1, WP_078527375.1, WP_078573042.1, WP_078529942.1, WP_078529944.1, WP_078529945.1